Organism: Aspergillus pseudonomiae. Proteins placed by automatic annotation (unreviewed entries).

Sub-pathway: phenylpyruvate from prephenate
Step 1 of 1: prephenate dehydratase (EC 4.2.1.51). Genes: BDV37DRAFT_221218 (A0A5N6HMQ7)
  prephenate + H(+) = 3-phenylpyruvate + CO2 + H2O [RHEA:21648]

Pathway: L-phenylalanine biosynthesis (amino-acid biosynthesis) in Aspergillus pseudonomiae.
